Pathway: Histidine metabolism - Schaalia turicensis
KEGG pathway stuc00340
Organism: Schaalia turicensis (Prokaryotes > Bacteria > Actinomycetota > Schaalia)
Genes are placed on KEGG's reference pathway by orthology. The organism may not use every step.
Class: Metabolism > Amino acid metabolism

Histidine biosynthesis, PRPP => histidine (module M00026, complete in this genome):
1. 5-Phospho-alpha-D-ribose 1-diphosphate <=> 1-(5-Phospho-D-ribosyl)-ATP. 1-(5-Phospho-D-ribosyl)-ATP + Diphosphate <=> ATP + 5-Phospho-alpha-D-ribose 1-diphosphate (R01071, EC 2.4.2.17). Catalysed by ATP phosphoribosyltransferase: G5S47_03690.
2. 1-(5-Phospho-D-ribosyl)-ATP => Phosphoribosyl-AMP. 1-(5-Phospho-D-ribosyl)-ATP + H2O <=> Phosphoribosyl-AMP + Diphosphate (R04035, EC 3.6.1.31). Catalysed by phosphoribosyl-ATP pyrophosphohydrolase: G5S47_03685.
3. Phosphoribosyl-AMP => 5-(5-Phospho-D-ribosylaminoformimino)-1-(5-phosphoribosyl)-imidazole-4-carboxamide. Phosphoribosyl-AMP + H2O <=> 5-(5-Phospho-D-ribosylaminoformimino)-1-(5-phosphoribosyl)-imidazole-4-carboxamide (R04037, EC 3.5.4.19). Catalysed by phosphoribosyl-AMP cyclohydrolase: hisI (G5S47_04050).
4. 5-(5-Phospho-D-ribosylaminoformimino)-1-(5-phosphoribosyl)-imidazole-4-carboxamide <=> N-(5'-Phospho-D-1'-ribulosylformimino)-5-amino-1-(5''-phospho-D-ribosyl)-4-imidazolecarboxamide (R04640, EC 5.3.1.16). Catalysed by phosphoribosyl isomerase A: priA (G5S47_02875).
5. N-(5'-Phospho-D-1'-ribulosylformimino)-5-amino-1-(5''-phospho-D-ribosyl)-4-imidazolecarboxamide => D-erythro-1-(Imidazol-4-yl)glycerol 3-phosphate. N-(5'-Phospho-D-1'-ribulosylformimino)-5-amino-1-(5''-phospho-D-ribosyl)-4-imidazolecarboxamide + L-Glutamine <=> D-erythro-1-(Imidazol-4-yl)glycerol 3-phosphate + 1-(5'-Phosphoribosyl)-5-amino-4-imidazolecarboxamide + L-Glutamate (R04558, EC 4.3.2.10). Catalysed by imidazole glycerol-phosphate synthase subunit HisF: hisF (G5S47_03560); imidazole glycerol-phosphate synthase subunit HisH: hisH (G5S47_02870).
6. D-erythro-1-(Imidazol-4-yl)glycerol 3-phosphate => 3-(Imidazol-4-yl)-2-oxopropyl phosphate. D-erythro-1-(Imidazol-4-yl)glycerol 3-phosphate <=> 3-(Imidazol-4-yl)-2-oxopropyl phosphate + H2O (R03457, EC 4.2.1.19). Catalysed by imidazoleglycerol-phosphate dehydratase: hisB (G5S47_02860).
7. 3-(Imidazol-4-yl)-2-oxopropyl phosphate <=> L-Histidinol phosphate. L-Histidinol phosphate + 2-Oxoglutarate <=> 3-(Imidazol-4-yl)-2-oxopropyl phosphate + L-Glutamate (R03243, EC 2.6.1.9). Catalysed by histidinol-phosphate aminotransferase: G5S47_02855.
8. L-Histidinol phosphate => L-Histidinol. L-Histidinol phosphate + H2O <=> L-Histidinol + Orthophosphate (R03013, EC 3.1.3.15). Catalysed by histidinol-phosphatase: hisN (G5S47_02315).
9. L-Histidinol => L-Histidinal. L-Histidinol + NAD+ <=> L-Histidinal + NADH + H+ (R03012, EC 1.1.1.23). Catalysed by histidinol dehydrogenase: hisD (G5S47_02850).
10. L-Histidinal => L-Histidine. L-Histidinal + H2O + NAD+ <=> L-Histidine + NADH + H+ (R01163, EC 1.1.1.23). Catalysed by histidinol dehydrogenase: hisD.

Modules complete in this genome:
  Histidine biosynthesis, PRPP => histidine (M00026)
